Nicotinate and nicotinamide metabolism - Paraconexibacter sp. AEG42_29
KEGG pathway parq00760
Organism: Paraconexibacter sp. AEG42_29 (Prokaryotes > Bacteria > Actinomycetota > Paraconexibacter)
The steps and any description are KEGG's general ones. This genome's genes are matched to them by orthology.
Only part of this genome's gene assignments is listed here.
Class: Metabolism > Metabolism of cofactors and vitamins

[NAD biosynthesis, aspartate => quinolinate => NAD (module M00115, complete in this genome)]
1. L-Aspartate => Iminoaspartate. L-Aspartate + Oxygen <=> Iminoaspartate + Hydrogen peroxide (R00481, EC 1.4.3.16). Catalysed by L-aspartate oxidase: nadB (DSM112329_03501).
2. Iminoaspartate => Quinolinate. Quinolinate + 2 H2O + Orthophosphate <=> Iminoaspartate + Glycerone phosphate (R04292, EC 2.5.1.72). Catalysed by quinolinate synthase: nadA (DSM112329_01624).
3. Quinolinate => Nicotinate D-ribonucleotide. Nicotinate D-ribonucleotide + Diphosphate + CO2 <=> Quinolinate + 5-Phospho-alpha-D-ribose 1-diphosphate (R03348, EC 2.4.2.19). Catalysed by nicotinate-nucleotide pyrophosphorylase (carboxylating): nadC (DSM112329_01623).
4. Nicotinate D-ribonucleotide <=> Deamino-NAD+. ATP + Nicotinate D-ribonucleotide <=> Diphosphate + Deamino-NAD+ (R03005, EC 2.7.7.1, 2.7.7.18). Catalysed by nicotinate-nucleotide adenylyltransferase: nadD (DSM112329_03261); HTH-type transcriptional regulator, transcriptional repressor of NAD biosynthesis genes: nadR (DSM112329_02032).
5. Deamino-NAD+ => NAD+. ATP + Deamino-NAD+ + L-Glutamine + H2O <=> AMP + Diphosphate + NAD+ + L-Glutamate (R00257, EC 6.3.5.1). Catalysed by NAD+ synthase (glutamine-hydrolysing): nadE_2 (DSM112329_02451), nadE_3 (DSM112329_03600).

[Further reactions]
- Nicotinate D-ribonucleotide <=> Nicotinate. Nicotinate D-ribonucleotide + Diphosphate + ADP + Orthophosphate <=> Nicotinate + 5-Phospho-alpha-D-ribose 1-diphosphate + ATP + H2O + H+ (R01724, EC 6.3.4.21). Catalysed by nicotinate phosphoribosyltransferase: pncB2 (DSM112329_03597).
- Nicotinate D-ribonucleotide => Nicotinate D-ribonucleoside. Nicotinate D-ribonucleotide + H2O <=> Nicotinate D-ribonucleoside + Orthophosphate (R03346, EC 3.1.3.5). Catalysed by 5'/3'-nucleotidase: surE (DSM112329_01337).
- Nicotinate D-ribonucleoside <=> Nicotinate. Nicotinate D-ribonucleoside + Orthophosphate <=> Nicotinate + alpha-D-Ribose 1-phosphate + H+ (R02295, EC 2.4.2.1). Catalysed by purine-nucleoside phosphorylase: xapA (DSM112329_01564); purine-nucleoside phosphorylase: deoD (DSM112329_01554).
- Deamino-NAD+ => Nicotinate D-ribonucleotide. Deamino-NAD+ + H2O <=> AMP + Nicotinate D-ribonucleotide (R03004, EC 3.6.1.22). Catalysed by NAD+ diphosphatase: nudC (DSM112329_03289).
- NAD+ => Nicotinamide D-ribonucleotide. NAD+ + H2O <=> AMP + Nicotinamide D-ribonucleotide (R00103, EC 3.6.1.22). Catalysed by NAD+ diphosphatase: nudC.
- Nicotinamide D-ribonucleotide <=> NAD+. ATP + Nicotinamide D-ribonucleotide <=> Diphosphate + NAD+ (R00137, EC 2.7.7.1, 2.7.7.18). Catalysed by nicotinate-nucleotide adenylyltransferase: nadD; HTH-type transcriptional regulator, transcriptional repressor of NAD biosynthesis genes: nadR.
- NAD+ => Nicotinamide. NAD+ + Histone N6-acetyl-L-lysine + H2O <=> Nicotinamide + Histone-L-lysine + O-Acetyl-ADP-ribose + H+ (R10633, EC 2.3.1.286). Catalysed by NAD-dependent protein deacetylase/lipoamidase: cobB_2 (DSM112329_01549).
- NAD+ => Nicotinamide. NAD+ + Protein N6-acetyl-L-lysine + H2O <=> Nicotinamide + Protein lysine + O-Acetyl-ADP-ribose + H+ (R10634, EC 2.3.1.286). Catalysed by NAD-dependent protein deacetylase/lipoamidase: cobB_2.
- NAD+ <=> NADP+. NADPH + NAD+ + H+ <=> NADP+ + NADH + H+ (R13176, EC 7.1.1.1). Catalysed by proton-translocating NAD(P)+ transhydrogenase subunit beta: pntB (DSM112329_02131).
- Nicotinamide D-ribonucleotide => Nicotinamide-beta-riboside. Nicotinamide D-ribonucleotide + H2O <=> Nicotinamide-beta-riboside + Orthophosphate (R02323, EC 3.1.3.5). Catalysed by 5'/3'-nucleotidase: surE.
- Nicotinamide-beta-riboside <=> Nicotinamide. Nicotinamide-beta-riboside + Orthophosphate <=> Nicotinamide + alpha-D-Ribose 1-phosphate (R02294, EC 2.4.2.1). Catalysed by purine-nucleoside phosphorylase: xapA; purine-nucleoside phosphorylase: deoD.
- Nicotinamide-beta-riboside => Nicotinamide D-ribonucleotide. ATP + Nicotinamide-beta-riboside <=> ADP + Nicotinamide D-ribonucleotide (R02324, EC 2.7.1.22). Catalysed by HTH-type transcriptional regulator, transcriptional repressor of NAD biosynthesis genes: nadR.

[Modules complete in this genome]
- NAD biosynthesis, aspartate => quinolinate => NAD (M00115)
